L-histidine biosynthesis in Vibrio algicola

Class: Amino-acid biosynthesis. Proteins placed by automatic annotation (unreviewed entries).

Sub-pathway: L-histidine from 5-phospho-alpha-D-ribose 1-diphosphate
Step 1 of 9: ATP phosphoribosyltransferase (EC 2.4.2.17). Genes: hisG (GFB47_06950, A0A5Q0TDG1)
  1-(5-phospho-beta-D-ribosyl)-ATP + diphosphate = 5-phospho-alpha-D-ribose 1-diphosphate + ATP [RHEA:18473]
Step 3 of 9: phosphoribosyl-AMP cyclohydrolase (EC 3.5.4.19); phosphoribosyl-ATP diphosphatase (EC 3.6.1.31). Genes: hisI (GFB47_06915, A0A5Q0TJH6)
  1-(5-phospho-beta-D-ribosyl)-5'-AMP + H2O = 1-(5-phospho-beta-D-ribosyl)-5-[(5-phospho-beta-D-ribosylamino)methylideneamino]imidazole-4-carboxamide [RHEA:20049]
  1-(5-phospho-beta-D-ribosyl)-ATP + H2O = 1-(5-phospho-beta-D-ribosyl)-5'-AMP + diphosphate + H(+) [RHEA:22828]
Step 4 of 9: 1-(5-phosphoribosyl)-5-[(5-phosphoribosylamino)methylideneamino]imidazole-4-carboxamide isomerase (EC 5.3.1.16). Genes: hisA (GFB47_06925, A0A5Q0TIQ0)
  1-(5-phospho-beta-D-ribosyl)-5-[(5-phospho-beta-D-ribosylamino)methylideneamino]imidazole-4-carboxamide = 5-[(5-phospho-1-deoxy-D-ribulos-1-ylimino)methylamino]-1-(5-phospho-beta-D-ribosyl)imidazole-4-carboxamide [RHEA:15469]
Step 5 of 9: imidazole glycerol-phosphate synthase (EC 4.3.2.10). Genes: hisF (GFB47_06920, A0A5Q0TDI5)
  5-[(5-phospho-1-deoxy-D-ribulos-1-ylimino)methylamino]-1-(5-phospho-beta-D-ribosyl)imidazole-4-carboxamide + L-glutamine = D-erythro-1-(imidazol-4-yl)glycerol 3-phosphate + 5-amino-1-(5-phospho-beta-D-ribosyl)imidazole-4-carboxamide + L-glutamate + H(+) [RHEA:24793]
Step 5 of 9: imidazole glycerol-phosphate synthase (EC 4.3.2.10); glutaminase (EC 3.5.1.2). Genes: hisH (GFB47_06930, A0A5Q0TFT7)
  5-[(5-phospho-1-deoxy-D-ribulos-1-ylimino)methylamino]-1-(5-phospho-beta-D-ribosyl)imidazole-4-carboxamide + L-glutamine = D-erythro-1-(imidazol-4-yl)glycerol 3-phosphate + 5-amino-1-(5-phospho-beta-D-ribosyl)imidazole-4-carboxamide + L-glutamate + H(+) [RHEA:24793]
  L-glutamine + H2O = L-glutamate + NH4(+) [RHEA:15889]
Step 6 of 9: imidazoleglycerol-phosphate dehydratase (EC 4.2.1.19); histidinol-phosphatase (EC 3.1.3.15). Genes: hisB (GFB47_06935, A0A5Q0TE82)
  D-erythro-1-(imidazol-4-yl)glycerol 3-phosphate = 3-(imidazol-4-yl)-2-oxopropyl phosphate + H2O [RHEA:11040]
  L-histidinol phosphate + H2O = L-histidinol + phosphate [RHEA:14465]
Step 7 of 9: histidinol-phosphate transaminase (EC 2.6.1.9). Genes: hisC (GFB47_06940, A0A5Q0TEM9)
  L-histidinol phosphate + 2-oxoglutarate = 3-(imidazol-4-yl)-2-oxopropyl phosphate + L-glutamate [RHEA:23744]
Step 9 of 9: histidinol dehydrogenase (EC 1.1.1.23). Genes: hisD (GFB47_06945, A0A5Q0TD99)
  L-histidinol + 2 NAD(+) + H2O = L-histidine + 2 NADH + 3 H(+) [RHEA:20641]
